CDP-diacylglycerol biosynthesis in Hippea maritima DSM 10411

Class: Phospholipid metabolism. Proteins placed by automatic annotation (unreviewed entries).

Sub-pathway: CDP-diacylglycerol from sn-glycerol 3-phosphate
Step 3 of 3: phosphatidate cytidylyltransferase (EC 2.7.7.41). Genes: Hipma_1507 (F2LTT7)
  a 1,2-diacyl-sn-glycero-3-phosphate + CTP + H(+) = a CDP-1,2-diacyl-sn-glycerol + diphosphate [RHEA:16229]
